Ethanolamine degradation in Vagococcus carniphilus

Class: Amine and polyamine degradation. Proteins placed by automatic annotation (unreviewed entries).

Member: ethanolamine ammonia-lyase (EC 4.3.1.7). Genes: eutB (CBF28_03570, A0A430B6T9), eutC (CBF28_03575, A0A430B6U4)
  ethanolamine = acetaldehyde + NH4(+) [RHEA:15313]
